Protein biosynthesis > aminoacyl-tRNA synthetase activities > glutamyl-tRNA-dependent amidotransferase complex > component GatA
Selaginella moellendorffii, MapMan bin assignment (PLAZA 5.0)

Identifier: 17.2.8.1
Parent bin: Protein biosynthesis > aminoacyl-tRNA synthetase activities > glutamyl-tRNA-dependent amidotransferase complex

Genes assigned to this bin (1):
- SMO118G0181
